16S rRNA modification in Francisella tularensis sub tularensis SCHU S4

Genome GCF_000008985.1 (Gammaproteobacteria); 11 of 16 orthologous groups present.

- RsmA, 16S rRNA A1518 and A1519 N6-dimethyltransferase RsmA/KsgA/DIM1 (COG0030; EC 2.1.1.182): FTT_RS02410 (WP_003020263.1, 262 aa)
  adenosine(1518)/adenosine(1519) in 16S rRNA + 4 S-adenosyl-L-methionine = N(6)-dimethyladenosine(1518)/N(6)-dimethyladenosine(1519) in 16S rRNA + 4 S-adenosyl-L-homocysteine + 4 H(+)
- RsmB, 16S rRNA C967 or C1407 C5-methylase, RsmB/RsmF family (COG0144; EC 2.1.1.176): FTT_RS07250 (WP_003029619.1, 426 aa)
  cytidine(967) in 16S rRNA + S-adenosyl-L-methionine = 5-methylcytidine(967) in 16S rRNA + S-adenosyl-L-homocysteine + H(+)
- RsmD, 16S rRNA G966 N2-methylase RsmD (COG0742; EC 2.1.1.171): FTT_RS06915 (WP_003022060.1, 192 aa)
  guanosine(966) in 16S rRNA + S-adenosyl-L-methionine = N(2)-methylguanosine(966) in 16S rRNA + S-adenosyl-L-homocysteine + H(+)
- RsmE, 16S rRNA U1498 N3-methylase RsmE (COG1385; EC 2.1.1.193): FTT_RS06510 (WP_003021568.1, 242 aa)
  uridine(1498) in 16S rRNA + S-adenosyl-L-methionine = N(3)-methyluridine(1498) in 16S rRNA + S-adenosyl-L-homocysteine + H(+)
- RsmG, 16S rRNA G527 N7-methylase RsmG (COG0357; EC 2.1.1.170): FTT_RS08885 (WP_003017602.1, 205 aa)
  guanosine(527) in 16S rRNA + S-adenosyl-L-methionine = N(7)-methylguanosine(527) in 16S rRNA + S-adenosyl-L-homocysteine
- RmsH, 16S rRNA C1402 N4-methylase RsmH (COG0275; EC 2.1.1.199): FTT_RS03585 (WP_003020492.1, 305 aa)
  cytidine(1402) in 16S rRNA + S-adenosyl-L-methionine = N(4)-methylcytidine(1402) in 16S rRNA + S-adenosyl-L-homocysteine + H(+)
- RsmI, 16S rRNA C1402 (ribose-2'-O) methylase RsmI (COG0313; EC 2.1.1.198): FTT_RS01245 (WP_003021769.1, 290 aa)
  cytidine(1402) in 16S rRNA + S-adenosyl-L-methionine = 2'-O-methylcytidine(1402) in 16S rRNA + S-adenosyl-L-homocysteine + H(+)
- RimM, 16S rRNA maturation factor RimM (COG0806): FTT_RS00800 (WP_003019921.1, 169 aa)
- RsuA, 16S rRNA U516 or 23S rRNA U2605 pseudouridylate synthase RsuA (COG1187; EC 5.4.99.19): FTT_RS05465 (WP_003021175.1, 271 aa)
  uridine(516) in 16S rRNA = pseudouridine(516) in 16S rRNA
- YbeY, 16S rRNA maturation RNase YbeY (COG0319): FTT_RS03185 (WP_003029106.1, 162 aa)
- RlmE, 16S rRNA U1369 methylase RlmE/FtsJ (COG0293): FTT_RS04730 (WP_003017870.1, 206 aa)
Not found in this genome: RsmC (COG2813), IMP4 (COG2136), Nop10 (COG2260), Tsr3 (COG2042), GAR1 (COG3277)
